# Pyrimidine metabolism - Arthrobacter sp. PAMC25564
KEGG pathway artp00240
Organism: Arthrobacter sp. PAMC25564 (Prokaryotes > Bacteria > Actinomycetota > Arthrobacter)
The steps and any description are KEGG's general ones. This genome's genes are matched to them by orthology.
Class: Metabolism > Nucleotide metabolism

[Pyrimidine deoxyribonucleotide biosynthesis, UDP => dTTP (module M00938, complete in this genome)]
Step 1: UDP => dUDP. dUDP + Thioredoxin disulfide + H2O <=> Thioredoxin + UDP (R02018, EC 1.17.4.1). Catalysed by ribonucleoside-diphosphate reductase alpha chain: nrdE (E5206_10755); ribonucleoside-diphosphate reductase beta chain: nrdF (E5206_10760).
Step 2: dUDP <=> dUTP. ATP + dUDP <=> ADP + dUTP (R02331, EC 2.7.4.6). Catalysed by nucleoside-diphosphate kinase: E5206_10580.
Step 3: dUTP => dUMP. dUTP + H2O <=> dUMP + Diphosphate (R02100, EC 3.6.1.23). Catalysed by dUTP diphosphatase: E5206_15280.
Step 4: dUMP => dTMP. dUMP + 5,10-Methylenetetrahydrofolate <=> Dihydrofolate + dTMP (R02101, EC 2.1.1.45). Catalysed by thymidylate synthase: E5206_06855.
Step 5: dTMP => dTDP. ATP + dTMP <=> ADP + dTDP (R02094, EC 2.7.4.9). Catalysed by dTMP kinase: E5206_00010.
Step 6: dTDP <=> dTTP. ATP + dTDP <=> ADP + dTTP (R02093, EC 2.7.4.6). Catalysed by nucleoside-diphosphate kinase: E5206_10580.

[Pyrimidine ribonucleotide biosynthesis, UMP => UDP/UTP,CDP/CTP (module M00052, complete in this genome)]
Step 1: UMP <=> UDP. ATP + UMP <=> ADP + UDP (R00158, EC 2.7.4.22). Catalysed by uridylate kinase: E5206_16640.
Step 2: UDP <=> UTP. ATP + UDP <=> ADP + UTP (R00156, EC 2.7.4.6). Catalysed by nucleoside-diphosphate kinase: E5206_10580.
Step 3: UTP => CTP. ATP + UTP + Ammonia <=> ADP + Orthophosphate + CTP (R00571, EC 6.3.4.2). Catalysed by CTP synthase: E5206_15840. Alternatively: ATP + UTP + L-Glutamine + H2O <=> ADP + Orthophosphate + CTP + L-Glutamate (R00573, EC 6.3.4.2). Catalysed by CTP synthase: E5206_15840.
Step 4: CTP <=> CDP. ATP + CDP <=> ADP + CTP (R00570, EC 2.7.4.6). Catalysed by nucleoside-diphosphate kinase: E5206_10580.

[Deoxyribonucleotide biosynthesis, ADP/GDP/CDP/UDP => dATP/dGTP/dCTP/dUTP (module M00053, complete in this genome)]
Step 1: ADP => dADP. dADP + Thioredoxin disulfide + H2O <=> Thioredoxin + ADP (R02017, EC 1.17.4.1). Catalysed by ribonucleoside-diphosphate reductase alpha chain: nrdE; ribonucleoside-diphosphate reductase beta chain: nrdF.
Step 2: dADP => dATP. ATP + dADP <=> ADP + dATP (R01137, EC 2.7.4.6). Catalysed by nucleoside-diphosphate kinase: E5206_10580.
Step 3: New starting compound: GDP => dGDP. dGDP + Thioredoxin disulfide + H2O <=> GDP + Thioredoxin (R02019, EC 1.17.4.1). Catalysed by ribonucleoside-diphosphate reductase alpha chain: nrdE; ribonucleoside-diphosphate reductase beta chain: nrdF.
Step 4: dGDP => dGTP. ATP + dGDP <=> ADP + dGTP (R01857, EC 2.7.4.6). Catalysed by nucleoside-diphosphate kinase: E5206_10580.
Step 5: New starting compound: CDP => dCDP. dCDP + Thioredoxin disulfide + H2O <=> Thioredoxin + CDP (R02024, EC 1.17.4.1). Catalysed by ribonucleoside-diphosphate reductase alpha chain: nrdE; ribonucleoside-diphosphate reductase beta chain: nrdF.
Step 6: dCDP <=> dCTP. ATP + dCDP <=> ADP + dCTP (R02326, EC 2.7.4.6). Catalysed by nucleoside-diphosphate kinase: E5206_10580.
Step 7: New starting compound: UDP => dUDP. Reaction R02018 (nrdE, nrdF), as in step 1 of module M00938.
Step 8: dUDP <=> dUTP. Reaction R02331 (E5206_10580), as in step 2 of module M00938.

[De novo pyrimidine biosynthesis, glutamine (+ PRPP) => UMP (module M00051, partly present)]
Step 1: L-Glutamine => Carbamoyl phosphate. 2 ATP + L-Glutamine + HCO3- + H2O <=> 2 ADP + Orthophosphate + L-Glutamate + Carbamoyl phosphate (R00575, EC 6.3.5.5). Catalysed by carbamoyl-phosphate synthase large subunit: carB (E5206_11890); carbamoyl-phosphate synthase small subunit: carA (E5206_11885).
Step 2: Carbamoyl phosphate => N-Carbamoyl-L-aspartate. Carbamoyl phosphate + L-Aspartate <=> Orthophosphate + N-Carbamoyl-L-aspartate (R01397, EC 2.1.3.2). Catalysed by aspartate carbamoyltransferase catalytic subunit: E5206_11870.
Step 3: N-Carbamoyl-L-aspartate <=> (S)-Dihydroorotate. (S)-Dihydroorotate + H2O <=> N-Carbamoyl-L-aspartate (R01993, EC 3.5.2.3). Catalysed by dihydroorotase: E5206_11875.
Step 4: (S)-Dihydroorotate <=> Orotate. (S)-Dihydroorotate + Quinone <=> Orotate + Hydroquinone (R01868, EC 1.3.5.2). Catalysed by dihydroorotate dehydrogenase: E5206_12105.
Step 5: Orotate + 5-Phospho-alpha-D-ribose 1-diphosphate <=> Orotidine 5'-phosphate. Orotidine 5'-phosphate + Diphosphate <=> Orotate + 5-Phospho-alpha-D-ribose 1-diphosphate (R01870, EC 2.4.2.10). Catalysed by orotate phosphoribosyltransferase: E5206_01010.
Step 6: Orotidine 5'-phosphate => UMP. Orotidine 5'-phosphate <=> UMP + CO2 (R00965, EC 4.1.1.23). Catalysed by orotidine-5'-phosphate decarboxylase: pyrF (E5206_11895).

[Further reactions]
3-Oxopropanoate => 3-Hydroxypropanoate. 3-Hydroxypropanoate + NADP+ <=> 3-Oxopropanoate + NADPH + H+ (R09289, EC 1.1.1.-). Catalysed by 3-hydroxypropanoate dehydrogenase: E5206_02350.
Uracil => UMP. UMP + Diphosphate <=> Uracil + 5-Phospho-alpha-D-ribose 1-diphosphate (R00966, EC 2.4.2.9). Catalysed by uracil phosphoribosyltransferase: E5206_00395; pyrimidine operon attenuation protein / uracil phosphoribosyltransferase: pyrR (E5206_11865).
UMP => Uridine. UMP + H2O <=> Uridine + Orthophosphate (R00963, EC 3.1.3.5). Catalysed by 5'-nucleotidase: E5206_00225, E5206_10770; 5'-nucleotidase: E5206_00990.
Uridine => Uracil. Uridine + H2O <=> Uracil + D-Ribose (R01080, EC 3.2.2.3). Catalysed by inosine/uridine nucleosidase: E5206_01840.
dUMP => dUDP. ATP + dUMP <=> ADP + dUDP (R02098, EC 2.7.4.9). Catalysed by dTMP kinase: E5206_00010.
dUMP => Deoxyuridine. dUMP + H2O <=> Deoxyuridine + Orthophosphate (R02102, EC 3.1.3.5). Catalysed by 5'-nucleotidase: E5206_00225, E5206_10770; 5'-nucleotidase: E5206_00990.
Deoxyuridine => dUMP. ATP + Deoxyuridine <=> ADP + dUMP (R02099, EC 2.7.1.21). Catalysed by thymidine kinase: E5206_15300.
Deoxyuridine <=> Uracil. Deoxyuridine + Orthophosphate <=> Uracil + 2-Deoxy-D-ribose 1-phosphate (R02484, EC 2.4.2.4). Catalysed by thymidine phosphorylase: E5206_17585.
dTMP => Thymidine. dTMP + H2O <=> Thymidine + Orthophosphate (R01569, EC 3.1.3.5). Catalysed by 5'-nucleotidase: E5206_00225, E5206_10770; 5'-nucleotidase: E5206_00990.
Thymidine => dTMP. ATP + Thymidine <=> ADP + dTMP (R01567, EC 2.7.1.21). Catalysed by thymidine kinase: E5206_15300.
Thymidine <=> Thymine + 2-Deoxy-D-ribose 1-phosphate. Thymidine + Orthophosphate <=> Thymine + 2-Deoxy-D-ribose 1-phosphate (R01570, EC 2.4.2.4). Catalysed by thymidine phosphorylase: E5206_17585.
dTTP => dTMP. dTTP + H2O <=> dTMP + Diphosphate (R11323, EC 3.6.1.-). Catalysed by nucleoside triphosphate pyrophosphatase: E5206_16980.
UTP => UMP. UTP + H2O <=> UMP + Diphosphate (R00662, EC 3.6.1.-). Catalysed by nucleoside triphosphate pyrophosphatase: E5206_16980.
CTP => CMP. CTP + H2O <=> CMP + Diphosphate (R00515, EC 3.6.1.-). Catalysed by nucleoside triphosphate pyrophosphatase: E5206_16980.
CMP => Cytidine. CMP + H2O <=> Cytidine + Orthophosphate (R00511, EC 3.1.3.5). Catalysed by 5'-nucleotidase: E5206_00225, E5206_10770; 5'-nucleotidase: E5206_00990.
CMP <=> CDP. ATP + CMP <=> ADP + CDP (R00512, EC 2.7.4.25). Catalysed by CMP/dCMP kinase: cmk (E5206_15745).
dCMP => Deoxycytidine. dCMP + H2O <=> Deoxycytidine + Orthophosphate (R01664, EC 3.1.3.5). Catalysed by 5'-nucleotidase: E5206_00225, E5206_10770; 5'-nucleotidase: E5206_00990.
dCMP <=> dCDP. ATP + dCMP <=> ADP + dCDP (R01665, EC 2.7.4.25). Catalysed by CMP/dCMP kinase: cmk.
2'-Deoxy-5-hydroxymethylcytidine-5'-diphosphate => 2'-Deoxy-5-hydroxymethylcytidine-5'-triphosphate. 2'-Deoxy-5-hydroxymethylcytidine-5'-diphosphate + ATP <=> 2'-Deoxy-5-hydroxymethylcytidine-5'-triphosphate + ADP (R00139, EC 2.7.4.6). Catalysed by nucleoside-diphosphate kinase: E5206_10580.
Deoxycytidine => Deoxyuridine. Deoxycytidine + H2O <=> Deoxyuridine + Ammonia (R02485, EC 3.5.4.5). Catalysed by cytidine deaminase: E5206_17590.
dCTP => dUTP. dCTP + H2O <=> dUTP + Ammonia (R02325, EC 3.5.4.13). Catalysed by dCTP deaminase: E5206_04320.
Cytidine => Uridine. Cytidine + H2O <=> Uridine + Ammonia (R01878, EC 3.5.4.5). Catalysed by cytidine deaminase: E5206_17590.

[Compounds on the reference map, across all species]
UDP; DNA; RNA; CMP; CTP; L-Glutamine; UTP; Urea; beta-Alanine; UMP; Uracil; CDP; 5-Phospho-alpha-D-ribose 1-diphosphate; Carbamoyl phosphate; Thymine; Thymidine; 3-Oxopropanoate; dCMP; Orotate; Uridine; (S)-Dihydroorotate; dTDP; dTMP; dUMP; Cytosine; Malonate; 5,6-Dihydrouracil; N-Carbamoyl-L-aspartate; dCTP; dTTP; dUTP; Cytidine; Deoxyuridine; 2-Deoxy-D-ribose 1-phosphate; dCDP; Barbiturate; Deoxycytidine; 3',5'-Cyclic CMP; 3-Hydroxypropanoate; Orotidine 5'-phosphate; Pseudouridine 5'-phosphate; (R)-3-Amino-2-methylpropanoate; dUDP; 3'-UMP; Carbamate; Pseudouridine; Methylmalonate; 2',3'-Cyclic CMP; 2',3'-Cyclic UMP; 5-Methylcytosine; 3-Ureidopropionate; 5-Hydroxymethyldeoxycytidylate; 5-Methylbarbiturate; 3'-CMP; P1,P4-Bis(5'-uridyl) tetraphosphate; 2'-Deoxy-5-hydroxymethylcytidine-5'-diphosphate; 2'-Deoxy-5-hydroxymethylcytidine-5'-triphosphate; 3-Oxo-3-ureidopropanoate; (Z)-3-Ureidoacrylate peracid; (Z)-3-Peroxyaminoacrylate; Aminoacrylate; Ureidoacrylate; 3-Oxo-3-ureidoisobutyrate; (R)-5,6-Dihydrothymine; (R)-3-Ureidoisobutyrate; 3',5'-Cyclic UMP

[Modules complete in this genome]
Pyrimidine ribonucleotide biosynthesis, UMP => UDP/UTP,CDP/CTP (M00052)
Deoxyribonucleotide biosynthesis, ADP/GDP/CDP/UDP => dATP/dGTP/dCTP/dUTP (M00053)
Pyrimidine deoxyribonucleotide biosynthesis, UDP => dTTP (M00938)

[Related pathways]
Pentose phosphate pathway; Arginine biosynthesis; Alanine, aspartate and glutamate metabolism; Valine, leucine and isoleucine degradation; beta-Alanine metabolism
